A KEGG organism pathway
Organism: Fervidibacter sacchari (Prokaryotes > Bacteria > Bacteria incertae sedis > Fervidibacter)
Genes are placed on KEGG's reference pathway by orthology. The organism may not use every step.

Reaction sequence 1
1) Glycine + Lipoylprotein <=> [Protein]-S8-aminomethyldihydrolipoyllysine + CO2 (R03425, EC 1.4.4.2). Catalysed by glycine cleavage system P protein (glycine dehydrogenase) subunit 1: gcvPA (Q2T83_03580); glycine cleavage system P protein (glycine dehydrogenase) subunit 2: gcvPB (Q2T83_00535).
2) [Protein]-S8-aminomethyldihydrolipoyllysine + Tetrahydrofolate <=> Dihydrolipoylprotein + 5,10-Methylenetetrahydrofolate + Ammonia (R04125, EC 2.1.2.10). Catalysed by glycine cleavage system T protein (aminomethyltransferase): gcvT (Q2T83_15135).
3) Dihydrolipoylprotein <=> Lipoylprotein. Dihydrolipoylprotein + NAD+ <=> Lipoylprotein + NADH + H+ (R03815, EC 1.8.1.4). Catalysed by dihydrolipoyl dehydrogenase: lpdA (Q2T83_14135).
4) From the substrate of step 2: Glycine + Tetrahydrofolate => Ammonia + 5,10-Methylenetetrahydrofolate. Glycine + Tetrahydrofolate + NAD+ <=> 5,10-Methylenetetrahydrofolate + Ammonia + CO2 + NADH + H+ (R01221, EC 1.4.1.27). Catalysed by glycine cleavage system P protein (glycine dehydrogenase) subunit 1: gcvPA; glycine cleavage system P protein (glycine dehydrogenase) subunit 2: gcvPB; dihydrolipoyl dehydrogenase: lpdA; glycine cleavage system T protein (aminomethyltransferase): gcvT; glycine cleavage system H protein: gcvH (Q2T83_03575).

Reaction sequence 2 (genes listed for only part of it)
1) Octanoyl-[acp] => [Lipoyl-carrier protein E2]-N6-octanoyl-L-lysine. Reaction R12427. No gene is listed for this step.
2) [Lipoyl-carrier protein E2]-N6-octanoyl-L-lysine => Enzyme N6-(dihydrolipoyl)lysine. [Lipoyl-carrier protein E2]-N6-octanoyl-L-lysine + [Fe-S] cluster scaffold protein carrying a [4Fe-4S]2+ cluster + 2 S-Adenosyl-L-methionine + 2 Reduced [2Fe-2S] ferredoxin + 8 H+ <=> Enzyme N6-(dihydrolipoyl)lysine + [Fe-S] cluster scaffold protein + 2 Hydrogen sulfide + 4 Fe2+ + 2 L-Methionine + 2 5'-Deoxyadenosine + 2 Oxidized [2Fe-2S] ferredoxin (R12423, EC 2.8.1.8). Catalysed by lipoyl synthase: lipA (Q2T83_11835).
3) From the substrate of step 1: Octanoyl-[acp] => [Glycine cleavage system H]-N6-octanoyl-L-lysine. Octanoyl-[acp] + Glycine cleavage system H <=> [Glycine cleavage system H]-N6-octanoyl-L-lysine + Acyl-carrier protein (R12428, EC 2.3.1.181). Catalysed by lipoyl(octanoyl) transferase: Q2T83_16930.
4) [Glycine cleavage system H]-N6-octanoyl-L-lysine => Dihydrolipoylprotein. [Glycine cleavage system H]-N6-octanoyl-L-lysine + [Fe-S] cluster scaffold protein carrying a [4Fe-4S]2+ cluster + 2 S-Adenosyl-L-methionine + 2 Reduced [2Fe-2S] ferredoxin + 8 H+ <=> Dihydrolipoylprotein + [Fe-S] cluster scaffold protein + 2 Hydrogen sulfide + 4 Fe2+ + 2 L-Methionine + 2 5'-Deoxyadenosine + 2 Oxidized [2Fe-2S] ferredoxin (R12424, EC 2.8.1.8). Catalysed by lipoyl synthase: lipA.

Further reactions
  Enzyme N6-(dihydrolipoyl)lysine <=> Enzyme N6-(lipoyl)lysine. Enzyme N6-(dihydrolipoyl)lysine + NAD+ <=> Enzyme N6-(lipoyl)lysine + NADH + H+ (R07618, EC 1.8.1.4). Catalysed by dihydrolipoyl dehydrogenase: lpdA.

This pathway is Lipoic acid metabolism - Fervidibacter sacchari.
KEGG pathway fsh00785
Class: Metabolism > Metabolism of cofactors and vitamins

Modules complete in this genome
  Glycine cleavage system (M00621)
